Protoheme biosynthesis in Microbacterium caowuchunii

Class: Porphyrin-containing compound metabolism. Proteins placed by automatic annotation (unreviewed entries).

Member: coproporphyrinogen III oxidase (coproporphyrin-forming) (EC 1.3.3.15). Genes: hemG (F6B40_10690, A0A5N0TAY3)
  coproporphyrinogen III + 3 O2 = coproporphyrin III + 3 H2O2 [RHEA:43436]
Member: coproporphyrin ferrochelatase (EC 4.99.1.9). Genes: cpfC (F6B40_05010, A0A5N0TN28)
  Fe-coproporphyrin III + 2 H(+) = coproporphyrin III + Fe(2+) [RHEA:49572]
